2795733.3 (emmamglass/ProbioticsAndWomensHealth): Tryptophan metabolism
Organism: Qaidamihabitans albus
23 reactions and 55 genes.
The model file names no subsystems; reactions are grouped by the subsystem or pathway that their identifiers have in BiGG, VMH, KEGG or MetaCyc, so a group may be only a fragment of its pathway.
Identifiers like psea:WY02_25215 are KEGG genes, often of other species, which seem to stand in for this genome's matching genes.

1. 2-Amino-3-carboxymuconate semialdehyde carboxy-lyase (rxn03003_c), EC 4.1.1.45
   2-Amino-3-carboxymuconate semialdehyde + H+ -> 2-Aminomuconate semialdehyde + CO2  (cytosol)
   Genes: psea:WY02_25215 or mgo:AFA91_17670 or npn:JI59_12145 or tro:trd_1095 or span:AWL63_14455

2. Indole Acetamide Hydrolase (rxn38702_c), EC 3.5.1.4
   Indole-3-acetamide + H2O -> Indoleacetate + NH3  (cytosol)
   Genes: mtem:GCE86_24145 or vei:Veis_0353 or lagg:B0E33_10030 or amyy:YIM_42135 or ndk:I601_0563 or amyy:YIM_28355 or mvq:MYVA_1393 or amyy:YIM_45660 or amq:AMETH_5897 or myn:MyAD_03505

3. Indole-3-acetaldehyde:NAD+ oxidoreductase (rxn31901_c), EC 1.2.1.3
   Indoleacetaldehyde + H2O + NAD <-> NADH + 2 H+ + Indoleacetate  (cytosol)
   Genes: lne:FZC33_13405 or sco:SCO5679 or mmar:MODMU_2923 or bme:BMEII0141 or mes:Meso_0804 or aab:A4R43_34840 or asd:AS9A_0993 or tfu:Tfu_0744 or nml:Namu_1348 or kal:KALB_3418 or mdu:MDUV_35040 or amyy:YIM_06090 or sld:T261_1630 or psul:AU252_01555 or pecq:AD017_11970

4. 3-Indoleacetonitrile aminohydrolase (rxn38356_c), EC 3.5.5.1
   3-Indoleacetonitrile + 2 H2O <-> NH3 + Indoleacetate  (cytosol)
   Genes: slk:SLUN_04650 or lrs:PX52LOC_04805

5. L-Tryptophan Indole-Lyase (Deaminating; Pyruvate-Forming) (rxn00473_c), EC 4.1.99.1
   L-Tryptophan + H2O <-> indol + NH3 + Pyruvate  (cytosol)
   Genes: svi:Svir_37510

6. 3-Hydroxy-L-kynurenine hydrolase (rxn01930_c), EC 3.7.1.3
   3-Hydroxy-L-kynurenine + H2O -> L-Alanine + H+ + 3-Hydroxyanthranilate  (cytosol)
   Genes: nhl:Nhal_1216 or amyb:BKN51_01015

7. Hydorogen-peroxide:hydrogen-peroxide oxidoreductase (rxn11962_c), EC 1.11.1.21, 1.11.1.6
   2 3-Hydroxyanthranilate + 4 O2 -> 2 O2- + Cinnavalininate + 2 H2O2 + 2 H+  (cytosol)
   Genes: sna:Snas_5310 or scw:TU94_01635 or rsa:RSal33209_0845 or pmad:BAY61_29335 or hda:BB347_06100 or amyy:YIM_02085 or acta:C1701_09850 or sen:SACE_4668 or ahm:TL08_01150

8. 2-Aminomuconate Aminohydrolase (rxn02743_c), EC 3.5.99.5
   o-Aminomuconate + H2O -> 4-Oxalocrotonate + NH3  (cytosol)
   Genes: drg:H9K76_22890 or cdn:BN940_01151 or sufl:FIL70_14010

9. Aromatic-L-amino-acid decarboxylase (rxn32690_c), EC 4.1.1.105, 4.1.1.28
   L-Tryptophan + H+ -> Tryptamine + CO2  (cytosol)
   Genes: sacc:EYD13_18150 or stri:C7M71_002030

10. Tryptamine:Oxygen Oxidoreductase(Deaminating) (rxn31773_c), EC 1.4.3.22, 1.4.3.4, 1.4.3.6
   H2O + O2 + Tryptamine -> NH3 + H2O2 + Indoleacetaldehyde  (cytosol)
   Genes: sen:SACE_4116 or strc:AA958_08685

11. 5-Hydroxy-L-tryptophan decarboxy-lyase (rxn01948_c), EC 4.1.1.28
   5-Hydroxy-L-tryptophan + H+ -> Serotonin + CO2  (cytosol)
   Genes: sacc:EYD13_18150 or stri:C7M71_002030

12. Serotonin Oxidase (rxn21114_c), EC 1.4.3.4
   H2O + O2 + Serotonin -> NH3 + H2O2 + 5-Hydroxyindoleacetaldehyde  (cytosol)
   Genes: sen:SACE_4116 or strc:AA958_08685

13. 5-Hydroxyindoleacetaldehyde:NAD+ oxidoreductase (rxn33432_c), EC 1.2.1.3
   5-Hydroxyindoleacetaldehyde + H2O + NAD <-> 5-Hydroxyindoleacetate + NADH + 2 H+  (cytosol)
   Genes: lne:FZC33_13405 or sco:SCO5679 or mmar:MODMU_2923 or bme:BMEII0141 or mes:Meso_0804 or aab:A4R43_34840 or asd:AS9A_0993 or tfu:Tfu_0744 or nml:Namu_1348 or kal:KALB_3418 or mdu:MDUV_35040 or amyy:YIM_06090 or sld:T261_1630 or psul:AU252_01555 or pecq:AD017_11970

14. Aryl-formylamine amidohydrolase (rxn03362_c), EC 3.5.1.9
   5-Hydroxy-N-formylkynurenine + H2O <-> Formate + H+ + 5-Hydroxykynurenine  (cytosol)
   Genes: boj:CBF45_12455 or ege:EM595_0835

15. Arylformamidase (rxn34212_c), EC 3.5.1.9
   H2O + N-Formylkynurenine <-> Formate + H+ + L-Kynurenine  (cytosol)
   Genes: boj:CBF45_12455 or ege:EM595_0835

16. N-Formylanthranilate amidohydrolase (rxn00729_c), EC 3.5.1.9
   Formylanthranilate + H2O <-> Formate + H+ + Anthranilate  (cytosol)
   Genes: boj:CBF45_12455 or ege:EM595_0835

17. L-Kynurenine hydrolase (rxn00728_c), EC 3.7.1.3
   L-Kynurenine + H2O -> Anthranilate + L-Alanine + H+  (cytosol)
   Genes: nhl:Nhal_1216 or amyb:BKN51_01015

18. 5-Hydroxykynurenamine decarboxy-lyase (rxn03360_c), EC 4.1.1.28
   5-Hydroxykynurenine + H+ -> 5-Hydroxykynurenamine + CO2  (cytosol)
   Genes: sacc:EYD13_18150 or stri:C7M71_002030

19. 5-Hydroxykynurenamine:Oxygen Oxidoreductase(Deaminating)(Flavin-Containing) (rxn03359_c), EC 1.4.3.4
   5-Hydroxykynurenamine + O2 -> Quinoline-4,6-diol + NH3 + H2O2  (cytosol)
   Genes: sen:SACE_4116 or strc:AA958_08685

20. 2-Oxoadipate Dehydrogenase Complex (rxn33618_c), EC 1.2.4.2, 1.8.1.4, 2.3.1.61
   NAD + CoA + 2-Oxoadipate <-> NADH + CO2 + Glutaryl-CoA  (cytosol)
   Genes: gob:Gobs_4170

21. L-tryptophan:oxygen 2,3-oxidoreductase (decyclizing) (rxn00478_c), EC 1.13.11.11, 1.13.11.52
   O2 + L-Tryptophan -> N-Formylkynurenine  (cytosol)
   Genes: pmad:BAY61_24040

22. Formylkynurenine hydrolase (rxn02767_c), EC 3.7.1.3
   N-Formylkynurenine + H2O -> Formylanthranilate + L-Alanine + H+  (cytosol)
   Genes: nhl:Nhal_1216 or amyb:BKN51_01015

23. 3-Hydroxykynurenamine:Oxygen Oxidoreductase(Deaminating)(Flavin-Containing) (rxn03358_c), EC 1.4.3.4
   3-Hydroxykynurenamine + O2 -> Quinoline-4,8-diol + NH3 + H2O2  (cytosol)
   Genes: sen:SACE_4116 or strc:AA958_08685

Genes: psea:WY02_25215, mgo:AFA91_17670, npn:JI59_12145, tro:trd_1095, span:AWL63_14455, mtem:GCE86_24145, vei:Veis_0353, lagg:B0E33_10030, amyy:YIM_42135, ndk:I601_0563, amyy:YIM_28355, mvq:MYVA_1393, amyy:YIM_45660, amq:AMETH_5897, myn:MyAD_03505, svi:Svir_37510, sna:Snas_5310, scw:TU94_01635, rsa:RSal33209_0845, pmad:BAY61_29335, hda:BB347_06100, amyy:YIM_02085, acta:C1701_09850, sen:SACE_4668, ahm:TL08_01150, lne:FZC33_13405, sco:SCO5679, mmar:MODMU_2923, bme:BMEII0141, mes:Meso_0804, aab:A4R43_34840, asd:AS9A_0993, tfu:Tfu_0744, nml:Namu_1348, kal:KALB_3418, mdu:MDUV_35040, amyy:YIM_06090, sld:T261_1630, psul:AU252_01555, pecq:AD017_11970, nhl:Nhal_1216, amyb:BKN51_01015, slk:SLUN_04650, lrs:PX52LOC_04805, drg:H9K76_22890, cdn:BN940_01151, sufl:FIL70_14010, sacc:EYD13_18150, stri:C7M71_002030, boj:CBF45_12455, ege:EM595_0835, gob:Gobs_4170, pmad:BAY61_24040, sen:SACE_4116, strc:AA958_08685